Drug metabolism in Esox lucius (part 2 of 3)
Subsystem of 8010 (GEMsforTrophicLevels), a genome-scale metabolic model of Esox lucius. It holds 519 reactions and 61 genes.

165. hydrolysis of lactone to fluvastatin in hepatocytes (FVShc)
   H2O + trans-lactone-fluvastatin → fluvastatin  (endoplasmic reticulum)
   Evidence: PMID 15801541, 11950779, 8104114

166. TLACFVSitr
   trans-lactone-fluvastatin [endoplasmic reticulum] ⇌ trans-lactone-fluvastatin [cytosol]

167. exit of trans-lactone-fluvastatin into hepatic vein for excretion in urine (TLACFVStev)
   trans-lactone-fluvastatin [cytosol] ⇌ trans-lactone-fluvastatin [extracellular]
   Evidence: PMID 8104114, 11368292

168. uptake of pitavastatin by enterocytes (PTVSTtu)
   HCO3- [cytosol] + pitavastatin [extracellular] ⇌ HCO3- [extracellular] + pitavastatin [cytosol]
   Genes: slco2b1

169. uptake of pravastatin by enterocytes (PVSOATPtu)
   HCO3- [cytosol] + pravastatin [extracellular] ⇌ HCO3- [extracellular] + pravastatin [cytosol]
   Genes: slco2b1
   Evidence: PMID 12724351

170. uptake of rosuvastatin by enterocytes (RSVtu)
   HCO3- [cytosol] + rosuvastatin [extracellular] ⇌ HCO3- [extracellular] + rosuvastatin [cytosol]
   Genes: slco2b1

171. uptake of torasemide into enterocytes via antiport (TMDOATPtsc)
   HCO3- [cytosol] + Torasemide [extracellular] ⇌ HCO3- [extracellular] + Torasemide [cytosol]

172. efflux of Torasemide into hepatic vein (TMDOATtev)
   chloride [extracellular] + Torasemide [cytosol] ⇌ chloride [cytosol] + Torasemide [extracellular]
   Evidence: PMID 9474471, 16934049, 10919840

173. uptake of Losartan-E3174 into hepatocytes (LST4EXPthc)
   chloride [cytosol] + Losartan-E3174/ losartan-M6 [extracellular] ⇌ chloride [extracellular] + Losartan-E3174/ losartan-M6 [cytosol]
   Evidence: PMID 12024214

174. uptake of Losartan-E3174 into hepatocytes via diffusion (LST4EXPTDhc)
   Losartan-E3174/ losartan-M6 [extracellular] ⇌ Losartan-E3174/ losartan-M6 [cytosol]
   Evidence: PMID 16029066

175. LST4EXPitr
   Losartan-E3174/ losartan-M6 [endoplasmic reticulum] ⇌ Losartan-E3174/ losartan-M6 [cytosol]

176. uptake of Losartan-N2-glucuronide / Losartan-M7 into hepatocytes (LSTNM7thc)
   chloride [cytosol] + Losartan-N2-glucuronide / Losartan-M7 [extracellular] ⇌ chloride [extracellular] + Losartan-N2-glucuronide / Losartan-M7 [cytosol]
   Evidence: PMID 12024214

177. uptake of Losartan-N2-glucuronide / Losartan-M7 into hepatocytes via diffusion (LSTNM7TDhc)
   Losartan-N2-glucuronide / Losartan-M7 [extracellular] ⇌ Losartan-N2-glucuronide / Losartan-M7 [cytosol]
   Evidence: PMID 16029066

178. LSTNM7itr
   Losartan-N2-glucuronide / Losartan-M7 [endoplasmic reticulum] ⇌ Losartan-N2-glucuronide / Losartan-M7 [cytosol]

179. uptake of losartan via antiport into enterocytes (LSTNRATt)
   chloride [cytosol] + Losartan [extracellular] ⇌ chloride [extracellular] + Losartan [cytosol]
   Evidence: PMID 12024214

180. uptake of losartan via diffusion into enterocytes (LSTNtd)
   Losartan [extracellular] ⇌ Losartan [cytosol]
   Evidence: PMID 10725273, 18824524

181. LSTNitr
   Losartan [cytosol] ⇌ Losartan [endoplasmic reticulum]

182. oxidation of losartan to active metabolite EXP3174 (M6) in hepatocytes (LST4EXPhr), EC 1.14.13.-
   O2 + Losartan → H+ + H2O + Losartan-E3174/ losartan-M6  (endoplasmic reticulum)
   Genes: LOC105009625 or LOC105009626
   Evidence: PMID 16029066, 7736913, 1352222, 8529329, 7736926, 11408373

183. glucuronidation of losartan-M6 to losartan-M4 in hepatocytes (LSTNM4hr)
   UDP-glucuronate + Losartan-E3174/ losartan-M6 → UDP + Losartan-M4 (glucuronide derivative)  (endoplasmic reticulum)
   Evidence: PMID 16029066, 1352222, 18378273

184. LSTNM4itr
   Losartan-M4 (glucuronide derivative) [cytosol] ⇌ Losartan-M4 (glucuronide derivative) [endoplasmic reticulum]

185. formation of losartan-N1-glucuronide in hepatocytes (LSTN1GLUChr), EC 2.4.1.17
   UDP-glucuronate + Losartan → UDP + Losartan-N1-glucuronide  (endoplasmic reticulum)
   Genes: ENSELUG00000000522 or ugt5g2 or ENSELUG00000004376 or ENSELUG00000005505 or LOC105018372 or LOC105011170 or LOC105011164 or ENSELUG00000023037 or LOC105028406 or ENSELUG00000030271 or ENSELUG00000030443 or ENSELUG00000032479 or ENSELUG00000033055 or LOC105021794
   Evidence: PMID 18378273

186. LSTN1GLUCitr
   Losartan-N1-glucuronide [cytosol] ⇌ Losartan-N1-glucuronide [endoplasmic reticulum]

187. oxidation of losartan to Losartan-M1 in hepatocytes (LSTNM1hr), EC 1.14.13.-
   H+ + NADPH + O2 + Losartan → H2O + NADP+ + Losartan-M1  (endoplasmic reticulum)
   Genes: LOC105009625 or LOC105009626
   Evidence: PMID 16029066, 1352222, 18378273

188. LSTNM1itr
   Losartan-M1 [cytosol] ⇌ Losartan-M1 [endoplasmic reticulum]

189. oxidation of losartan to Losartan-M2 in hepatocytes (LSTNM2hr), EC 1.14.13.-
   H+ + NADPH + O2 + Losartan → H2O + NADP+ + Losartan-M2  (endoplasmic reticulum)
   Genes: LOC105009625 or LOC105009626
   Evidence: PMID 16029066, 1352222, 18378273

190. LSTNM2itr
   Losartan-M2 [cytosol] ⇌ Losartan-M2 [endoplasmic reticulum]

191. oxidation of losartan to Losartan-M5 in hepatocytes (LSTNM5hr), EC 1.14.13.-
   H+ + NADPH + O2 + Losartan → H2O + NADP+ + Losartan-M5  (endoplasmic reticulum)
   Genes: LOC105009625 or LOC105009626
   Evidence: PMID 16029066, 1352222, 18378273

192. LSTNM5itr
   Losartan-M5 [cytosol] ⇌ Losartan-M5 [endoplasmic reticulum]

193. glucuronidation of losartan to losartan-M7/Losartan-N2-glucuronide in hepatocytes (LSTNM7hr), EC 2.4.1.17
   UDP-glucuronate + Losartan → UDP + Losartan-N2-glucuronide / Losartan-M7  (endoplasmic reticulum)
   Genes: ENSELUG00000000522 or ugt5g2 or ENSELUG00000004376 or ENSELUG00000005505 or LOC105018372 or LOC105011170 or LOC105011164 or LOC105007829 or LOC105010391 or ENSELUG00000023037 or LOC105028406 or ENSELUG00000030271 or ENSELUG00000030443 or ENSELUG00000032479 or ENSELUG00000033055 or LOC105021794
   Evidence: PMID 16029066, 1352222, 18378273

194. efflux of Torasemide-M1 into hepatic vein (TMDM1OATt)
   chloride [extracellular] + Torasemide-M1 [cytosol] ⇌ chloride [cytosol] + Torasemide-M1 [extracellular]
   Evidence: PMID 9474471, 16934049, 10919840

195. efflux of Torasemide-M3 into hepatic vein (TMDM3OATt)
   chloride [extracellular] + Torasemide-M3 [cytosol] ⇌ chloride [cytosol] + Torasemide-M3 [extracellular]
   Evidence: PMID 9474471, 16934049, 10919840

196. efflux of Torasemide-M5 into hepatic vein (TMDM5OATt)
   chloride [extracellular] + Torasemide-M5 [cytosol] ⇌ chloride [cytosol] + Torasemide-M5 [extracellular]
   Evidence: PMID 9474471, 16934049, 10919840

197. uptake of torasemide into hepatocytes via OAT1 (TMDOATthc)
   AKG [cytosol] + Na+ [extracellular] + Torasemide [extracellular] ⇌ AKG [extracellular] + Na+ [cytosol] + Torasemide [cytosol]
   Genes: si:dkey-119m7.4 or si:dkey-166k12.1 or oatx or slc22a4
   Evidence: PMID 15039295, 16934049, 15592327, 10919840

198. uptake of torasemide into enterocytes via diffusion (TMDtd)
   Torasemide [extracellular] ⇌ Torasemide [cytosol]

199. TMDitr
   Torasemide [cytosol] ⇌ Torasemide [endoplasmic reticulum]

200. hydroxylation of torasemide to torasemide-M3 in hepatocytes (TMDM3hr)
   H+ + NADPH + O2 + Torasemide → H2O + NADP+ + Torasemide-M3  (endoplasmic reticulum)
   Evidence: PMID 7891318, 9474471, 15592327, 16969365, 19442083

201. TMDM3itr
   Torasemide-M3 [cytosol] ⇌ Torasemide-M3 [endoplasmic reticulum]

202. exit of rosuvastatin into hepatic vein (RSVtev)
   rosuvastatin [cytosol] ⇌ rosuvastatin [extracellular]
   Evidence: PMID 11256847, 14693307

203. RSVitr
   rosuvastatin [cytosol] ⇌ rosuvastatin [endoplasmic reticulum]

204. glucuronidation of rosuvastatin in hepatocytes (RSVGLUChc)
   2 UDP-glucuronate + rosuvastatin → 2 UDP + rosuvastatin-glucuronide  (endoplasmic reticulum)
   Evidence: PMID 14693307, 11256847, 22108655

205. spontaneous conversion to rosuvastatin-5S-lactone in hepatocytes (RSVLAChv)
   rosuvastatin-glucuronide → 2 glucuronate + rosuvastatin-5S-lactone  (endoplasmic reticulum)
   Evidence: PMID 14693307, 11256847, 22108655, 11950779, 15801541

206. RSVLACitr
   rosuvastatin-5S-lactone [cytosol] ⇌ rosuvastatin-5S-lactone [endoplasmic reticulum]

207. beta-glucuronidase of rosuvastatin-glucuronide in hepatocytes (RSVhc)
   2 H2O + rosuvastatin-glucuronide → 2 glucuronate + 2 H+ + rosuvastatin  (endoplasmic reticulum)
   Evidence: PMID 14693307, 11256847, 22108655, 11950779, 15801541

208. isomerization of pravastatin to 3-alpha-iso-pravastatin in hepatocytes (3ISPVShc)
   pravastatin → 3-alpha-iso-pravastatin  (cytosol)
   Evidence: PMID 9929499, 1680649, 11192473, 9804052

209. isomerization of pravastatin to 6-epi-pravastatin in hepatocytes (6EPVShc)
   pravastatin → 6-epipravastatin  (cytosol)
   Evidence: PMID 9929499, 1680649, 11192473, 9804052

210. uptake of pravastatin by enterocytes via proton coupled mechanism (PVSHtu)
   H+ [extracellular] + pravastatin [extracellular] ⇌ H+ [cytosol] + pravastatin [cytosol]
   Evidence: PMID 11192473, 1680649

211. pravastatin exit into portal blood (PVStep)
   pravastatin [cytosol] ⇌ pravastatin [extracellular]
   Evidence: PMID 11192473

212. PVSitr
   pravastatin [cytosol] ⇌ pravastatin [endoplasmic reticulum]

213. conversion of pravastatin to 3-alpha-5-beta-dihydroxy pravastatin in entercoytes (35DHPVShc), EC 1.14.13.-
   H+ + 2 NADPH + 2 O2 + pravastatin → 2 H2O + 2 NADP+ + 3'-alpha,5'beta-dihydroxy-pravastatin / 3'-alpha5'beta6'beta-trihydroxy pravastatin  (endoplasmic reticulum)
   Genes: LOC105009625 or LOC105009626
   Evidence: PMID 9929499, 1680649, 9804052, 11192473

214. oxidation of pravastatin to 3-hydroxy pravastatin in hepatocytes (3HPVShc), EC 1.14.13.-, 1.14.13.30
   H+ + NADPH + O2 + pravastatin → H2O + NADP+ + 3'-S-hydroxy-pravastatin  (endoplasmic reticulum)
   Genes: LOC105009625 or LOC105009626 or cyp4f3 or LOC105006562
   Evidence: PMID 9929499, 1680649, 9804052, 11192473

215. oxidation of pravastatin to desacyl pravastatin in hepatocytes (DSPVShc), EC 1.14.13.-
   6 H+ + NADPH + 5 SAH + pravastatin → 2 H2O + NADP+ + 5 SAM + desacyl dehydro-pravastatin  (endoplasmic reticulum)
   Genes: LOC105009625 or LOC105009626
   Evidence: PMID 9929499, 1680649, 9804052, 11192474

216. DSPVSitr
   desacyl dehydro-pravastatin [endoplasmic reticulum] ⇌ desacyl dehydro-pravastatin [cytosol]

217. efflux of desacyl dehydro-pravastatin into bile (DSPVSteb)
   ATP [cytosol] + H2O [cytosol] + desacyl dehydro-pravastatin [cytosol] → ADP [cytosol] + H+ [cytosol] + Pi [cytosol] + desacyl dehydro-pravastatin [extracellular]
   Genes: abcb11b
   Evidence: PMID 16714062, 17177112

218. exit of desacyl dehydro-pravastatin into hepatic vein (DSPVStev)
   desacyl dehydro-pravastatin [cytosol] ⇌ desacyl dehydro-pravastatin [extracellular]
   Evidence: PMID 1680649, 11192473, 9804052, 16714062, 18563955

219. glucuronidation of pravastatin in hepatocytes (PVSGLUChc)
   UDP-glucuronate + pravastatin → H+ + UDP + pravastatin glucuronide  (endoplasmic reticulum)
   Evidence: PMID 1680649, 11950779

220. PVSGLUCitr
   pravastatin glucuronide [endoplasmic reticulum] ⇌ pravastatin glucuronide [cytosol]

221. efflux of pravastatin glucuronide into bile (PVSGLUCteb)
   ATP [cytosol] + H2O [cytosol] + pravastatin glucuronide [cytosol] → ADP [cytosol] + H+ [cytosol] + Pi [cytosol] + pravastatin glucuronide [extracellular]
   Genes: abcb11b
   Evidence: PMID 16714062, 17177112

222. exit of pravastatin glucuronide into hepatic vein (PVSGLUCtev)
   pravastatin glucuronide [cytosol] ⇌ pravastatin glucuronide [extracellular]
   Evidence: PMID 1680649, 11192473, 9804052, 16714062, 18563955

223. formation of triol metabolite of pravastatin in hepatocytes (TRIPVShc), EC 1.14.13.-
   2 H+ + 2 NADPH + 2 O2 + pravastatin → H2O2 + 2 NADP+ + triol metabolite of pravastatin  (endoplasmic reticulum)
   Genes: LOC105009625 or LOC105009626
   Evidence: PMID 9929499, 1680649, 9804052, 11192474

224. oxidation of triol metabolite to 3-keto-5,6,-dihydroxy-pravastatin in hepatocytes (56DHPVShc), EC 1.14.13.-
   H+ + NADPH + O2 + triol metabolite of pravastatin → 2 H2O + NADP+ + 3-keto-5,6,-dihydroxy-pravastatin  (endoplasmic reticulum)
   Genes: LOC105009625 or LOC105009626
   Evidence: PMID 9929499, 1680649, 9804052, 11192474

225. 56DHPVSitr
   3-keto-5,6,-dihydroxy-pravastatin [endoplasmic reticulum] ⇌ 3-keto-5,6,-dihydroxy-pravastatin [cytosol]

226. efflux of 3-keto-5,6,-dihydroxy-pravastatin into bile (56DHPVSteb)
   ATP [cytosol] + H2O [cytosol] + 3-keto-5,6,-dihydroxy-pravastatin [cytosol] → ADP [cytosol] + H+ [cytosol] + Pi [cytosol] + 3-keto-5,6,-dihydroxy-pravastatin [extracellular]
   Genes: abcb11b
   Evidence: PMID 16714062, 17177112

227. exit of 3-keto-5,6,-dihydroxy-pravastatin into hepatic vein (56DHPVStev)
   3-keto-5,6,-dihydroxy-pravastatin [cytosol] ⇌ 3-keto-5,6,-dihydroxy-pravastatin [extracellular]
   Evidence: PMID 1680649, 11192473, 9804052, 16714062, 18563955

228. TRIPVSitr
   triol metabolite of pravastatin [endoplasmic reticulum] ⇌ triol metabolite of pravastatin [cytosol]

229. efflux of triol metabolite of pravastatin into bile (TRIPVSteb)
   ATP [cytosol] + H2O [cytosol] + triol metabolite of pravastatin [cytosol] → ADP [cytosol] + H+ [cytosol] + Pi [cytosol] + triol metabolite of pravastatin [extracellular]
   Genes: abcb11b
   Evidence: PMID 16714062, 17177112

230. exit of triol metabolite of pravastatin into hepatic vein (TRIPVStev)
   triol metabolite of pravastatin [cytosol] ⇌ triol metabolite of pravastatin [extracellular]
   Evidence: PMID 1680649, 11192473, 9804052, 16714062, 18563955

231. efflux of pitavastatin from enterocytes into portal blood (PTVSTtep)
   pitavastatin [cytosol] ⇌ pitavastatin [extracellular]
   Evidence: PMID 17721009, 17657716, 17086094

232. PTVSTitr
   pitavastatin [cytosol] ⇌ pitavastatin [endoplasmic reticulum]

233. glucuronidation of pitavastatin in hepatocytes (PTVSTGLUChc), EC 2.4.1.17
   2 UDP-glucuronate + pitavastatin → 2 UDP + pitavastatin-glucuronide  (endoplasmic reticulum)
   Genes: ENSELUG00000000522 or ugt5g2 or ENSELUG00000004376 or ENSELUG00000005505 or LOC105018372 or LOC105011170 or LOC105011164 or LOC105007829 or LOC105010391 or ENSELUG00000023037 or LOC105028406 or ENSELUG00000030271 or ENSELUG00000030443 or ENSELUG00000032479 or ENSELUG00000033055 or LOC105021794
   Evidence: PMID 12519692, 15801541, 11950779

234. spontaneous conversion of glucuronide to lactone form of pitavastatin in hepatocytes (PTVSTLAChc)
   pitavastatin-glucuronide → 2 glucuronate + pitavastatin-lactone  (endoplasmic reticulum)
   Evidence: PMID 12519692, 15801541, 11950779

235. hydrolysis of latone to free acid form of pitavastatin in hepatocytes (PTVSThc), EC 3.1.1.2
   2 H2O + pitavastatin-lactone → 2 H+ + pitavastatin  (endoplasmic reticulum)
   Genes: LOC105018843
   Evidence: PMID 12519692, 15801541, 11950779

236. oxidation of pitavastatin to pitavastatin-M3 in hepatocytes (PTVSTM3hc), EC 1.14.13.-
   O2 + pitavastatin → 2 H2O + pitavastatin-M3  (endoplasmic reticulum)
   Genes: LOC105009625 or LOC105009626
   Evidence: PMID 12519692, 10077432

237. PTVSTM3itr
   pitavastatin-M3 [cytosol] ⇌ pitavastatin-M3 [endoplasmic reticulum]

238. PTVSTLACitr
   pitavastatin-lactone [endoplasmic reticulum] ⇌ pitavastatin-lactone [cytosol]

239. exit of pravastatin-lactone into hepatic vein (PTVSTLACtev)
   pitavastatin-lactone [cytosol] ⇌ pitavastatin-lactone [extracellular]
   Evidence: PMID 12519692, 22356292

240. oxidation of atorvastatin acid to 4-hydroxy-atorvastatin-acid in hepatocytes (4HATVACIDOXDhc), EC 1.14.13.-, 1.14.14.1
   H+ + NADPH + O2 + atorvastatin-acid → H2O + NADP+ + 4-hydroxy-atorvastatin-acid / para-hydroxy-atorvastatin acid  (endoplasmic reticulum)
   Genes: LOC105009625 or LOC105009626
   Evidence: PMID 14531725, 9804052, 12036392, 15998357, 16388406, 18720283

241. glucuronidation of atorvastatin to atorvastatin acyl glucuronide (G2) in hepatocytes (ATVACYLGLUChc), EC 2.4.1.17
   UDP-glucuronate + atorvastatin-acid → UDP + atorvastatin-acyl-glucuronide / G2  (endoplasmic reticulum)
   Genes: ENSELUG00000000522 or ugt5g2 or ENSELUG00000004376 or ENSELUG00000005505 or LOC105018372 or LOC105011170 or LOC105011164 or LOC105007829 or LOC105010391 or ENSELUG00000023037 or LOC105028406 or ENSELUG00000030271 or ENSELUG00000030443 or ENSELUG00000032479 or ENSELUG00000033055 or LOC105021794
   Evidence: PMID 17470524

242. spontaneous conversion of glucuronide (G2) to lactone form of atorvastatin (ATVLACh2r)
   atorvastatin-acyl-glucuronide / G2 → glucuronate + atorvastatin-lactone  (endoplasmic reticulum)
   Evidence: PMID 17470524

243. glucuronidation of atorvastatin to atorvastatin ether glucuronide (G1) in hepatocytes (ATVETHGLUChc), EC 2.4.1.17
   2 UDP-glucuronate + atorvastatin-acid → 2 H+ + 2 UDP + atorvastatin-ether-glucuronide -G1  (endoplasmic reticulum)
   Genes: ENSELUG00000000522 or ugt5g2 or ENSELUG00000004376 or ENSELUG00000005505 or LOC105018372 or LOC105011170 or LOC105011164 or ENSELUG00000023037 or LOC105028406 or ENSELUG00000030271 or ENSELUG00000030443 or ENSELUG00000032479 or ENSELUG00000033055 or LOC105021794
   Evidence: PMID 17470524

244. spontaneous conversion of atorvastatin ether glucuronide (G1) to atorvastatin-acid (ATVACIDhr)
   2 H2O + atorvastatin-ether-glucuronide -G1 → 2 glucuronate + atorvastatin-acid  (endoplasmic reticulum)
   Evidence: PMID 17470524

245. release of S-carboxy ibuprofen glucuronide into hepatic vein (CARBIBUP_SGLUthv)
   S-carboxy ibuprofen glucuronide [cytosol] ⇌ S-carboxy ibuprofen glucuronide [extracellular]
   Evidence: PMID 9515184

246. release of R-carboxy ibuprofen into hepatic vein (CARIBUP_Rthv)
   R-carboxy ibuprofen [cytosol] ⇌ R-carboxy ibuprofen [extracellular]
   Evidence: PMID 9515184

247. release of S-carboxy ibuprofen into hepatic vein (CARIBUP_Sthv)
   S-carboxy ibuprofen [cytosol] ⇌ S-carboxy ibuprofen [extracellular]
   Evidence: PMID 9515184

248. oxidation of methyl-hydroxy-gliclazide to carboxy-gliclazide in hepatocytes (CRGLZhr)
   O2 + Methyl-hydroxy-gliclazide → H+ + H2O + carboxy-gliclazide  (endoplasmic reticulum)
   Evidence: PMID 18204476, 1794262, 17517049, 8825191, 3984386

249. CRGLZitr
   carboxy-gliclazide [endoplasmic reticulum] ⇌ carboxy-gliclazide [cytosol]

250. excretion of carboxy-gliclazide into bile (CRGLZABCt)
   ATP [cytosol] + H2O [cytosol] + carboxy-gliclazide [cytosol] → ADP [cytosol] + H+ [cytosol] + Pi [cytosol] + carboxy-gliclazide [extracellular]
   Evidence: PMID 1794262

251. excretion of carboxy-gliclazide into hepatic vein (CRGLZtev)
   carboxy-gliclazide [cytosol] ⇌ carboxy-gliclazide [extracellular]
   Evidence: PMID 8825191

252. cerivastatin uptake by hepatocytes by active transport (CRVSATPthc)
   ATP [cytosol] + H2O [cytosol] + cerivastatin [extracellular] → ADP [cytosol] + H+ [cytosol] + Pi [cytosol] + cerivastatin [cytosol]
   Evidence: PMID 10976657

253. cerivastatin uptake by enterocytes (CRVStu)
   cerivastatin [extracellular] ⇌ cerivastatin [cytosol]
   Evidence: PMID 10976657

254. CRVSitr
   cerivastatin [cytosol] ⇌ cerivastatin [endoplasmic reticulum]

255. demethylation of cerivastatin to M1 in hepatocytes (CRVSM1hc), EC 1.14.14.1, 1.14.13.-
   2 H+ + NADPH + O2 + SAH + cerivastatin → H2O2 + NADP+ + SAM + cerivastatin-M1  (endoplasmic reticulum)
   Genes: LOC105009625 or LOC105009626
   Evidence: PMID 12433802, 9172950, 10976657, 20739906, 9804052, 11129127

256. hydroxylation of cerivastatin-M1 to M24 in hepatocytes (CRVS1M24hc), EC 1.14.14.1, 1.14.13.-
   H+ + NADPH + O2 + cerivastatin-M1 → H2O + NADP+ + cerivastatin-M24  (endoplasmic reticulum)
   Genes: LOC105009625 or LOC105009626
   Evidence: PMID 10976657, 12433802, 9172950, 20739906, 9804052, 11129127

257. CRVSM24itr
   cerivastatin-M24 [endoplasmic reticulum] ⇌ cerivastatin-M24 [cytosol]

258. exit of cerivastatin-M24 into hepatic vein (CRVSM24tev)
   cerivastatin-M24 [cytosol] ⇌ cerivastatin-M24 [extracellular]
   Evidence: PMID 10976657

259. glucuronidation of cerivastatin-M1 (CVM1GLUChc), EC 2.4.1.17
   UDP-glucuronate + cerivastatin-M1 → H+ + UDP + cerivastatin-M1-glucuronide  (endoplasmic reticulum)
   Genes: ENSELUG00000000522 or ugt5g2 or ENSELUG00000004376 or ENSELUG00000005505 or LOC105018372 or LOC105011170 or LOC105011164 or LOC105007829 or LOC105010391 or ENSELUG00000023037 or LOC105028406 or ENSELUG00000030271 or ENSELUG00000030443 or ENSELUG00000032479 or ENSELUG00000033055 or LOC105021794
   Evidence: PMID 9172950, 11950779, 15801541

260. beta-glucuronidase of cerivastatin-M1-glucuronide to M1 form (CRVSM1hr), EC 3.2.1.31
   H2O + cerivastatin-M1-glucuronide → glucuronate + cerivastatin-M1  (endoplasmic reticulum)
   Genes: gusb
   Evidence: PMID 9172950, 11950779, 15801541

261. spontaneous conversion of glucuronide to cerivastatin-M22 in hepatocytes (CRVSM22hc)
   SAM + cerivastatin-M1-glucuronide → glucuronate + H+ + SAH + cerivastatin-M22  (endoplasmic reticulum)
   Evidence: PMID 9172950, 11950779, 15801541

262. CRVSM22itr
   cerivastatin-M22 [endoplasmic reticulum] ⇌ cerivastatin-M22 [cytosol]

263. de-lactonization of cerivastatin-M22 to cerivastatin-M1 in hepatocytes (CRVSM1SPhc)
   H+ + H2O + SAH + cerivastatin-M22 → SAM + cerivastatin-M1  (cytosol)
   Evidence: PMID 9172950, 11950779, 15801541

264. exit of cerivastatin-M1 into hepatic vein (CRVS1tev)
   cerivastatin-M1 [cytosol] ⇌ cerivastatin-M1 [extracellular]
   Evidence: PMID 10976657

265. uptake of cyclosporine by the enterocytes (CSAtd)
   cyclosporine [extracellular] ⇌ cyclosporine [cytosol]
   Evidence: PMID 1540489

266. demethylation of cyclosporine to AM4N in hepatocytes (AM4NCShr)
   H+ + SAH + cyclosporine → SAM + AM4N (cyclosporine)  (cytosol)
   Evidence: PMID 8361996, 2568911, 10503812

267. efflux of AM4N-cyclosporine into bile (AM4NCSteb)
   ATP [cytosol] + H2O [cytosol] + AM4N (cyclosporine) [cytosol] → ADP [cytosol] + H+ [cytosol] + Pi [cytosol] + AM4N (cyclosporine) [extracellular]
   Evidence: PMID 8361996, 8595701, 3276417, 1788988

268. efflux of AM4N (cyclosporine) into portal blood (AM4NCStep)
   AM4N (cyclosporine) [cytosol] ⇌ AM4N (cyclosporine) [extracellular]
   Evidence: PMID 8849485, 1389941, 8361996, 8595701

269. AM4NCSitr
   AM4N (cyclosporine) [cytosol] ⇌ AM4N (cyclosporine) [endoplasmic reticulum]

270. oxidation of AM4N to AM4N9 in hepatocytes (AM4N9CShr)
   H+ + NADPH + O2 + AM4N (cyclosporine) → H2O + NADP+ + AM4N9 (cyclosporine)  (endoplasmic reticulum)
   Evidence: PMID 8361996, 2568911, 10503812

271. AM4N9CSitr
   AM4N9 (cyclosporine) [endoplasmic reticulum] ⇌ AM4N9 (cyclosporine) [cytosol]

272. efflux of AM4N9-cyclosporine into hepatic vein (AM4N9CStev)
   AM4N9 (cyclosporine) [cytosol] ⇌ AM4N9 (cyclosporine) [extracellular]
   Evidence: PMID 8361996, 8595701, 3276417, 1788988

273. efflux of AM4N9-cyclosporine into bile (AM4NC9CSteb)
   ATP [cytosol] + H2O [cytosol] + AM4N9 (cyclosporine) [cytosol] → ADP [cytosol] + H+ [cytosol] + Pi [cytosol] + AM4N9 (cyclosporine) [extracellular]
   Evidence: PMID 8361996, 8595701, 3276417, 1788988

274. conjugation of cyclosporine with sulphate for excretion in hepatocytes (CSASULPhc)
   PAPS + cyclosporine → H+ + PAP + cyclosporine-sulphate  (cytosol)
   Evidence: PMID 8361996

275. efflux of cyclosporine-sulphate into bile (CSASULPteb)
   ATP [cytosol] + H2O [cytosol] + cyclosporine-sulphate [cytosol] → ADP [cytosol] + H+ [cytosol] + Pi [cytosol] + cyclosporine-sulphate [extracellular]
   Evidence: PMID 8361996, 8595701, 3276417, 1788988

276. efflux of cyclosporine-sulphate into hepatic vein (CSASULPtev)
   cyclosporine-sulphate [cytosol] ⇌ cyclosporine-sulphate [extracellular]
   Evidence: PMID 8361996, 8595701, 3276417, 1788988

277. CSAitr
   cyclosporine [cytosol] ⇌ cyclosporine [endoplasmic reticulum]

278. oxidation of cyclosporine to AM1c in hepatocytes (AM1CCShr)
   H+ + NADPH + O2 + cyclosporine → H2O + NADP+ + AM1c (cyclosporine)  (endoplasmic reticulum)
   Evidence: PMID 8361996, 2568911, 10503812

279. oxidation of AM1c to AM1Ac in hepatocytes (alternative mechanism) (AM1ACCShr)
   O2 + AM1c (cyclosporine) → H+ + H2O + AM1Ac (cyclosporine)  (endoplasmic reticulum)
   Evidence: PMID 8595701, 8361996

280. AM1ACCSitr
   AM1Ac (cyclosporine) [cytosol] ⇌ AM1Ac (cyclosporine) [endoplasmic reticulum]

281. oxidation of AM1c to AM1c9 in hepatocytes (alternative mechanism) (AM1C9CShr)
   H+ + NADPH + O2 + AM1c (cyclosporine) → H2O + NADP+ + AM1c9 (cyclosporine)  (endoplasmic reticulum)
   Evidence: PMID 8595701, 8361996

282. AM1C9CSitr
   AM1c9 (cyclosporine) [endoplasmic reticulum] ⇌ AM1c9 (cyclosporine) [cytosol]

283. demethylation of AM1c9 to AM1c4N9 in hepatocytes (alternative mechanism) (AM1C4N9CShc)
   H+ + SAH + AM1c9 (cyclosporine) → SAM + AM1c4N9 (cyclosporine)  (cytosol)
   Evidence: PMID 8595701, 8361996

284. efflux of AM1c4N9-cyclosporine into bile (AM1C4N9CSteb)
   ATP [cytosol] + H2O [cytosol] + AM1c4N9 (cyclosporine) [cytosol] → ADP [cytosol] + H+ [cytosol] + Pi [cytosol] + AM1c4N9 (cyclosporine) [extracellular]
   Evidence: PMID 1788988, 8361996, 8595701, 3276417

285. efflux of AM1c9-cyclosporine into bile (AM1C9CSteb)
   ATP [cytosol] + H2O [cytosol] + AM1c9 (cyclosporine) [cytosol] → ADP [cytosol] + H+ [cytosol] + Pi [cytosol] + AM1c9 (cyclosporine) [extracellular]
   Evidence: PMID 8361996, 8595701, 3276417, 1788988

286. efflux of AM1c9-cyclosporine into hepatic vein (AM1C9CStev)
   AM1c9 (cyclosporine) [cytosol] ⇌ AM1c9 (cyclosporine) [extracellular]
   Evidence: PMID 8361996, 8595701, 3276417, 1788988

287. glucuronidation of AM1c in hepatocytes (AM1CGLChr)
   UDP-glucuronate + AM1c (cyclosporine) → H+ + UDP + AM1c-glucuronide (cyclosporine)  (endoplasmic reticulum)
   Evidence: PMID 8361996

288. AM1CGLCitr
   AM1c-glucuronide (cyclosporine) [cytosol] ⇌ AM1c-glucuronide (cyclosporine) [endoplasmic reticulum]

289. AM1CCSitr
   AM1c (cyclosporine) [endoplasmic reticulum] ⇌ AM1c (cyclosporine) [cytosol]

290. efflux of AM1c-cyclosporine into bile (AM1CCSteb)
   ATP [cytosol] + H2O [cytosol] + AM1c (cyclosporine) [cytosol] → ADP [cytosol] + H+ [cytosol] + Pi [cytosol] + AM1c (cyclosporine) [extracellular]
   Evidence: PMID 8361996, 8595701, 3276417, 1788988

291. efflux of AM1c-cyclosporine into hepatic vein (AM1CCStev)
   AM1c (cyclosporine) [cytosol] ⇌ AM1c (cyclosporine) [extracellular]
   Evidence: PMID 8361996, 8595701, 3276417, 1788988

292. oxidation of cyclosporine to AM1 in hepatocytes (AM1CSAhr), EC 1.14.13.-, 1.14.14.1
   H+ + NADPH + O2 + cyclosporine → H2O + NADP+ + AM1 (cyclosporine)  (endoplasmic reticulum)
   Genes: LOC105009625 or LOC105009626
   Evidence: PMID 8361996, 2568911, 10503812

293. alternative pathway for formation of AM19 from AM1 in hepatocytes (AM19CSALThr), EC 1.14.13.-, 1.14.14.1
   H+ + NADPH + O2 + AM1 (cyclosporine) → H2O + NADP+ + AM19 (cyclosporine)  (endoplasmic reticulum)
   Genes: LOC105009625 or LOC105009626
   Evidence: PMID 8595701

294. AM19CSitr
   AM19 (cyclosporine) [endoplasmic reticulum] ⇌ AM19 (cyclosporine) [cytosol]

295. efflux of AM19-cyclosporine into bile (AM19CSteb)
   ATP [cytosol] + H2O [cytosol] + AM19 (cyclosporine) [cytosol] → ADP [cytosol] + H+ [cytosol] + Pi [cytosol] + AM19 (cyclosporine) [extracellular]
   Evidence: PMID 8361996, 8595701, 3276417, 1788988

296. efflux of AM19-cyclosporine into hepatic vein (Am19CStev)
   AM19 (cyclosporine) [cytosol] ⇌ AM19 (cyclosporine) [extracellular]
   Evidence: PMID 8361996, 8595701, 3276417, 1788988

297. AM1CSAitr
   AM1 (cyclosporine) [endoplasmic reticulum] ⇌ AM1 (cyclosporine) [cytosol]

298. formation of AM1AL-cyclosporine in hepatocytes (AM1ALCShr)
   NADP+ + AM1 (cyclosporine) → H+ + NADPH + AM1AL (cyclosporine)  (cytosol)
   Evidence: PMID 8361996, 2568911, 10503812

299. efflux of AM1AL-cyclosporine into bile (AM1ALCSteb)
   ATP [cytosol] + H2O [cytosol] + AM1AL (cyclosporine) [cytosol] → ADP [cytosol] + H+ [cytosol] + Pi [cytosol] + AM1AL (cyclosporine) [extracellular]
   Evidence: PMID 1788988, 8361996, 8595701, 3276417

300. efflux of AM1AL (cyclosporine) into portal blood (AM1ALCStep)
   AM1AL (cyclosporine) [cytosol] ⇌ AM1AL (cyclosporine) [extracellular]
   Evidence: PMID 8849485, 1389941, 8361996, 8595701

301. AM1ALCSitr
   AM1AL (cyclosporine) [cytosol] ⇌ AM1AL (cyclosporine) [endoplasmic reticulum]

302. formation of AM1A-cyclosporine in hepatocytes (AM1ACShr)
   NADPH + O2 + AM1AL (cyclosporine) → H2O + NADP+ + AM1A (cyclosporine)  (endoplasmic reticulum)
   Evidence: PMID 8361996, 2568911, 10503812

303. AM1ACSitr
   AM1A (cyclosporine) [endoplasmic reticulum] ⇌ AM1A (cyclosporine) [cytosol]

304. demethylation of AM1A to AM1A4N in hepatocytes (AM1A4NCShc)
   H+ + SAH + AM1A (cyclosporine) → SAM + AM1A4N (cyclosporine)  (cytosol)
   Evidence: PMID 8361996, 2568911, 10503812

305. efflux of AM1A4N-cyclosporine into bile (AM1A4NCSteb)
   ATP [cytosol] + H2O [cytosol] + AM1A4N (cyclosporine) [cytosol] → ADP [cytosol] + H+ [cytosol] + Pi [cytosol] + AM1A4N (cyclosporine) [extracellular]
   Evidence: PMID 1788988, 8361996, 8595701, 3276417

306. efflux of AM1A-cyclosporine into bile (AM1ACSteb)
   ATP [cytosol] + H2O [cytosol] + AM1A (cyclosporine) [cytosol] → ADP [cytosol] + H+ [cytosol] + Pi [cytosol] + AM1A (cyclosporine) [extracellular]
   Evidence: PMID 8361996, 8595701, 3276417, 1788988

307. efflux of AM1A (cyclosporine) into portal blood (AM1ACStep)
   AM1A (cyclosporine) [cytosol] ⇌ AM1A (cyclosporine) [extracellular]
   Evidence: PMID 8849485, 1389941, 8361996, 8595701

308. efflux of AM1 (cyclosporine) into portal blood (AM1CSAtep)
   AM1 (cyclosporine) [cytosol] ⇌ AM1 (cyclosporine) [extracellular]
   Evidence: PMID 8849485, 1389941, 8361996, 8595701

309. efflux of AM1-cyclosporine into bile (Am1CSAteb)
   ATP [cytosol] + H2O [cytosol] + AM1 (cyclosporine) [cytosol] → ADP [cytosol] + H+ [cytosol] + Pi [cytosol] + AM1 (cyclosporine) [extracellular]
   Evidence: PMID 8361996, 8595701, 3276417, 1788988

310. oxidation of cyclosporine to AM9 in hepatocytes (AM9CSAhr), EC 1.14.13.-, 1.14.14.1
   H+ + NADPH + O2 + cyclosporine → H2O + NADP+ + AM9 (cyclosporine)  (endoplasmic reticulum)
   Genes: LOC105009625 or LOC105009626
   Evidence: PMID 8361996, 2568911, 10503812

311. oxidation of AM9 to AM19 (cyclosporine) in hepatocytes (AM19CShr)
   H+ + NADPH + O2 + AM9 (cyclosporine) → H2O + NADP+ + AM19 (cyclosporine)  (endoplasmic reticulum)
   Evidence: PMID 8361996, 2568911, 10503812

312. AM9CSAitr
   AM9 (cyclosporine) [endoplasmic reticulum] ⇌ AM9 (cyclosporine) [cytosol]

313. demethylation of AM9 to AM4N9 in hepatocytes (AM4N9CShc)
   H+ + SAH + AM9 (cyclosporine) → SAM + AM4N9 (cyclosporine)  (cytosol)
   Evidence: PMID 8361996, 2568911, 10503812

314. efflux of AM9-cyclosporine into bile (AM9CSAteb)
   ATP [cytosol] + H2O [cytosol] + AM9 (cyclosporine) [cytosol] → ADP [cytosol] + H+ [cytosol] + Pi [cytosol] + AM9 (cyclosporine) [extracellular]
   Evidence: PMID 8361996, 8595701, 3276417, 1788988

315. efflux of AM9 (cyclosporine) into portal blood (AM9CSAtep)
   AM9 (cyclosporine) [cytosol] ⇌ AM9 (cyclosporine) [extracellular]
   Evidence: PMID 8849485, 1389941, 8361996, 8595701

316. de-lactonization of cerivastatin-M31 to cerivastatin-M23 in hepatocytes (DELACCRVSM23hc)
   H+ + H2O + SAH + cerivastatin-M31 → SAM + cerivastatin-M23  (cytosol)
   Evidence: PMID 9172950, 11950779, 15801541

317. exit of cerivastatin-M23 into hepatic vein (CRVSM23tev)
   cerivastatin-M23 [cytosol] ⇌ cerivastatin-M23 [extracellular]
   Evidence: PMID 10976657

318. exit of deoxy-fluvastatin-dinor into hepatic vein for excretion in urine (DEOXFVStev)
   deoxy-fluvastatin-dinor [cytosol] ⇌ deoxy-fluvastatin-dinor [extracellular]
   Evidence: PMID 8104114, 11368292

319. efflux of N-desisopropyl-fluvastatin into bile for excretion into faeces (DESFVSteb)
   ATP [cytosol] + H2O [cytosol] + N-desisopropyl-fluvastatin [cytosol] → ADP [cytosol] + H+ [cytosol] + Pi [cytosol] + N-desisopropyl-fluvastatin [extracellular]
   Evidence: PMID 16046661, 16026004, 11368292

320. efflux of 31-O-Desmethyl,19-Hydroxy,37, 39-Epoxy-tacrolimus into bile (EPOXTACteb)
   ATP [cytosol] + H2O [cytosol] + 31-O-Desmethyl,19-Hydroxy,37, 39-Epoxy-tacrolimus [cytosol] → ADP [cytosol] + H+ [cytosol] + Pi [cytosol] + 31-O-Desmethyl,19-Hydroxy,37, 39-Epoxy-tacrolimus [extracellular]
   Evidence: PMID 10348790, 17965516, 12190331, 7534100

321. exit of 31-O-Desmethyl,19-Hydroxy,37, 39-Epoxy-tacrolimus into hepatic vein (EPOXTACtev)
   31-O-Desmethyl,19-Hydroxy,37, 39-Epoxy-tacrolimus [cytosol] → 31-O-Desmethyl,19-Hydroxy,37, 39-Epoxy-tacrolimus [extracellular]
   Evidence: PMID 10348790, 17965516, 12190331, 7534100

322. exit of des-isopropyl-dihydro-fluvastatin-tetranor-glucuronide into hepatic vein for excretion in urine (FVSTETGLUtev)
   des-isopropyl-dihydro-fluvastatin-tetranor-glucuronide [cytosol] ⇌ des-isopropyl-dihydro-fluvastatin-tetranor-glucuronide [extracellular]
   Evidence: PMID 8104114, 11368292

323. exit of des-isopropyl-dihydro-fluvastatin-tetranor into hepatic vein for excretion in urine (FVSTETtev)
   des-isopropyl-dihydro-fluvastatin-tetranor [cytosol] ⇌ des-isopropyl-dihydro-fluvastatin-tetranor [extracellular]
   Evidence: PMID 8104114, 11368292

324. efflux of glucuronide-conjugate of 3-methoxy-acetaminophen into hepatic vein (GLC3MEACPtev)
   ATP [cytosol] + H2O [cytosol] + glucuronide-conjugate of 3-methoxy-acetaminophen [cytosol] → ADP [cytosol] + H+ [cytosol] + Pi [cytosol] + glucuronide-conjugate of 3-methoxy-acetaminophen [extracellular]
   Evidence: PMID 1026559, 11215692

325. efflux of glucuronide-thiomethyl-acetaminophen conjugate into hepatic vein (GTACMPtev)
   ATP [cytosol] + H2O [cytosol] + glucuronide-thiomethyl-acetaminophen conjugate [cytosol] → ADP [cytosol] + H+ [cytosol] + Pi [cytosol] + glucuronide-thiomethyl-acetaminophen conjugate [extracellular]
   Evidence: PMID 1026559, 11215692

326. uptake of ibuprofen-R into hepatocytes (IBUP_Rtdhep)
   urate [cytosol] + ibuprofen-R [extracellular] ⇌ urate [extracellular] + ibuprofen-R [cytosol]
   Evidence: PMID 9918568, 21389119, 10462545, 18309312, 12883891

327. thioesterification of ibuprofen_R in hepatocytes (IBUP_RASCL1hep), EC 6.2.1.3
   ATP + CoA + ibuprofen-R → AMP + PPi + ibuprofen-CoA-R form  (cytosol)
   Genes: acsl1a or LOC105026746
   Evidence: PMID 10725307, 1859831, 8381432, 18988084

328. passive diffusion of ibuprofen_R (IBUP_Rtdu)
   ibuprofen-R [extracellular] ⇌ ibuprofen-R [cytosol]
   Evidence: PMID 20726987

329. IBUP Ritr (IBUP_Ritr)
   ibuprofen-R [cytosol] ⇌ ibuprofen-R [endoplasmic reticulum]

330. oxidation of R-ibuprofen to 2-hydroxy-ibuprofen in heaptocytes (IBUP_RCYP2hep), EC 1.14.13.-, 1.14.14.1
   H+ + NADPH + O2 + ibuprofen-R → H2O + NADP+ + 2-hydroxy-R-ibuprofen  (endoplasmic reticulum)
   Genes: LOC105009625 or LOC105009626
   Evidence: PMID 9296349, 18787056

331. 2HIBUP Ritr (2HIBUP_Ritr)
   2-hydroxy-R-ibuprofen [endoplasmic reticulum] ⇌ 2-hydroxy-R-ibuprofen [cytosol]

332. release of R-2-hydroxy-ibuprofen into hepatic vein (2HIBUP_Rthv)
   2-hydroxy-R-ibuprofen [cytosol] ⇌ 2-hydroxy-R-ibuprofen [extracellular]
   Evidence: PMID 9515184

333. oxidation of R-ibuprofen to 3-hydroxy-ibuprofen in heaptocytes (IBUP_RCYP3hep), EC 1.14.13.-, 1.14.14.1
   H+ + NADPH + O2 + ibuprofen-R → H2O + NADP+ + 3-hydroxy R-ibuprofen  (endoplasmic reticulum)
   Genes: LOC105009625 or LOC105009626
   Evidence: PMID 9296349, 18787056

334. 3HIBUP Ritr (3HIBUP_Ritr)
   3-hydroxy R-ibuprofen [endoplasmic reticulum] ⇌ 3-hydroxy R-ibuprofen [cytosol]

335. release of R-3-hydroxy-ibuprofen into hepatic vein (3HIBUP_Rthv)
   3-hydroxy R-ibuprofen [cytosol] ⇌ 3-hydroxy R-ibuprofen [extracellular]
   Evidence: PMID 9515184

336. uptake of ibuprofen-S into hepatocytes (IBUP_Stdhep)
   urate [cytosol] + ibuprofen-S [extracellular] ⇌ urate [extracellular] + ibuprofen-S [cytosol]
   Evidence: PMID 9918568, 21389119, 10462545, 18309312, 12883891

337. biliary excretion of ibuprofen from hepatocytes (IBUP_Stbc)
   ATP [cytosol] + H2O [cytosol] + ibuprofen-S [cytosol] → ADP [cytosol] + H+ [cytosol] + Pi [cytosol] + ibuprofen-S [extracellular]
   Evidence: PMID 20032540

338. passive diffusion of ibuprofen_S (IBUP_Stdu)
   ibuprofen-S [extracellular] ⇌ ibuprofen-S [cytosol]
   Evidence: PMID 20726987

339. IBUP Sitr (IBUP_Sitr)
   ibuprofen-S [cytosol] ⇌ ibuprofen-S [endoplasmic reticulum]

340. glucuronidation of ibuprofen in hepatocytes (IBUPGT_HEP), EC 2.4.1.17
   UDP-glucuronate + ibuprofen-S → UDP + ibuprofen acyl glucuronide  (endoplasmic reticulum)
   Genes: ENSELUG00000000522 or ugt5g2 or ENSELUG00000004376 or ENSELUG00000005505 or LOC105018372 or LOC105011170 or LOC105011164 or ENSELUG00000023037 or LOC105028406 or ENSELUG00000030271 or ENSELUG00000030443 or ENSELUG00000032479 or ENSELUG00000033055 or LOC105021794
   Evidence: PMID 21862693, 11154740, 10836148, 20926620

341. IBUPGLUCitr
   ibuprofen acyl glucuronide [endoplasmic reticulum] ⇌ ibuprofen acyl glucuronide [cytosol]

342. uptake of ibuprofen acyl glucuronide into hepatocytes (IBUPGLUCtchep)
   ibuprofen acyl glucuronide [extracellular] ⇌ ibuprofen acyl glucuronide [cytosol]

343. release of iboprofen acyl glucuronides into the portal blood (IBUPGLUCtpvb)
   ATP [cytosol] + H2O [cytosol] + ibuprofen acyl glucuronide [cytosol] → ADP [cytosol] + H+ [cytosol] + Pi [cytosol] + ibuprofen acyl glucuronide [extracellular]
   Evidence: PMID 19889793